A KEGG organism pathway
Organism: Xenorhabdus nematophila ATCC 19061 (Prokaryotes > Bacteria > Enterobacteria > Xenorhabdus)
Derived from the reference map by orthology, which does not show that the pathway is active here.

Reaction sequence 1
Step 1: Phosphatidate => CDP-diacylglycerol. CTP + Phosphatidate <=> Diphosphate + CDP-diacylglycerol (R01799, EC 2.7.7.41). Catalysed by phosphatidate cytidylyltransferase: cdsA (XNC1_4000).
Step 2: CDP-diacylglycerol => Phosphatidylserine. CDP-diacylglycerol + L-Serine <=> CMP + Phosphatidylserine (R01800, EC 2.7.8.8). Catalysed by CDP-diacylglycerol---serine O-phosphatidyltransferase: pssA (XNC1_1293).
Step 3: Phosphatidylserine => Phosphatidylethanolamine. Phosphatidylserine <=> Phosphatidylethanolamine + CO2 (R02055, EC 4.1.1.65). Catalysed by phosphatidylserine decarboxylase: psd (XNC1_0433).

Further reactions
- 1,2-Diacyl-sn-glycerol => Phosphatidate. ATP + 1,2-Diacyl-sn-glycerol <=> ADP + Phosphatidate (R02240, EC 2.7.1.107). Catalysed by diacylglycerol kinase (ATP): dgkA (XNC1_3936).
- sn-Glycero-3-phosphocholine => sn-Glycerol 3-phosphate + Choline. sn-Glycero-3-phosphocholine + H2O <=> Choline + sn-Glycerol 3-phosphate (R01030, EC 3.1.4.46). Catalysed by glycerophosphoryl diester phosphodiesterase: glpQ (XNC1_0643).
- sn-Glycerol 3-phosphate <=> Glycerone phosphate. sn-Glycerol 3-phosphate + NAD+ <=> Glycerone phosphate + NADH + H+ (R00842, EC 1.1.1.94). Catalysed by glycerol-3-phosphate dehydrogenase (NAD(P)+): gpsA (XNC1_0141).
- 1-Acyl-sn-glycerol 3-phosphate => Phosphatidate. Phosphatidate + CoA <=> 1-Acyl-sn-glycerol 3-phosphate + Acyl-CoA (R02241, EC 2.3.1.51). Catalysed by 1-acyl-sn-glycerol-3-phosphate acyltransferase: plsC (XNC1_4071).
- sn-Glycerol 3-phosphate <=> Glycerone phosphate. sn-Glycerol 3-phosphate + NADP+ <=> Glycerone phosphate + NADPH + H+ (R00844, EC 1.1.1.94). Catalysed by glycerol-3-phosphate dehydrogenase (NAD(P)+): gpsA.
- sn-Glycerol 3-phosphate <=> Glycerone phosphate. sn-Glycerol 3-phosphate + FAD <=> Glycerone phosphate + FADH2 (R00848, EC 1.1.5.3). Catalysed by glycerol-3-phosphate dehydrogenase: glpD (XNC1_4469).
- sn-Glycerol 3-phosphate => 1-Acyl-sn-glycerol 3-phosphate. sn-Glycerol 3-phosphate + Acyl-CoA <=> 1-Acyl-sn-glycerol 3-phosphate + CoA (R00851, EC 2.3.1.15). Catalysed by glycerol-3-phosphate O-acyltransferase: plsB (XNC1_3937).
- sn-Glycerol 3-phosphate => 1-Acyl-sn-glycerol 3-phosphate. Acyl phosphate + sn-Glycerol 3-phosphate <=> 1-Acyl-sn-glycerol 3-phosphate + Orthophosphate (R12241, EC 2.3.1.275). Catalysed by acyl phosphate:glycerol-3-phosphate acyltransferase: ygiH (XNC1_4090).
- sn-Glycero-3-phosphoethanolamine => Ethanolamine + sn-Glycerol 3-phosphate. sn-Glycero-3-phosphoethanolamine + H2O <=> Ethanolamine + sn-Glycerol 3-phosphate (R01470, EC 3.1.4.46). Catalysed by glycerophosphoryl diester phosphodiesterase: glpQ.
- 2-Acyl-sn-glycero-3-phosphoethanolamine => Phosphatidylethanolamine. Acyl-[acyl-carrier protein] + 2-Acyl-sn-glycero-3-phosphoethanolamine <=> Acyl-carrier protein + Phosphatidylethanolamine (R04864, EC 2.3.1.40). Catalysed by acyl-[acyl-carrier-protein]-phospholipid O-acyltransferase / long-chain-fatty-acid--[acyl-carrier-protein] ligase: aas (XNC1_1258).
- CDP-diacylglycerol => Phosphatidylglycerophosphate. CDP-diacylglycerol + sn-Glycerol 3-phosphate <=> CMP + Phosphatidylglycerophosphate (R01801, EC 2.7.8.5). Catalysed by CDP-diacylglycerol---glycerol-3-phosphate 3-phosphatidyltransferase: pgsA (XNC1_2589).
- Phosphatidylglycerophosphate => Phosphatidylglycerol. Phosphatidylglycerophosphate + H2O <=> Phosphatidylglycerol + Orthophosphate (R02029, EC 3.1.3.27). Catalysed by phosphatidylglycerophosphatase A: pgpA (XNC1_0768).
- Phosphatidylglycerol => Cardiolipin. 2 Phosphatidylglycerol <=> Cardiolipin + Glycerol (R07390, EC 2.7.8.-). Catalysed by cardiolipin synthase A/B: cls (XNC1_2451).

Other genes on the map
- pldB (XNC1_0425): lysophospholipase L(2) [K01048; EC 3.1.1.5]

This pathway is Glycerophospholipid metabolism - Xenorhabdus nematophila ATCC 19061.
KEGG pathway xne00564
Class: Metabolism > Lipid metabolism

Modules complete in this genome
- Phosphatidylethanolamine (PE) biosynthesis, PA => PS => PE (M00093)
